A KEGG organism pathway
Organism: Shewanella piezotolerans (Prokaryotes > Bacteria > other Gammaproteobacteria > Shewanella)
Genes are placed on KEGG's reference pathway by orthology. The organism may not use every step.

Reaction sequence 1 (genes listed for only part of it):
(1) Pyruvate => (R)-2-Methylmalate. Reaction R07399. No gene is listed for this step.
(2) (R)-2-Methylmalate <=> 2-Methylmaleate. (R)-2-Methylmalate <=> 2-Methylmaleate + H2O (R03896, EC 4.2.1.35). Catalysed by 3-isopropylmalate/(R)-2-methylmalate dehydratase large subunit: swp_2215; 3-isopropylmalate/(R)-2-methylmalate dehydratase small subunit: swp_2216.
(3) 2-Methylmaleate <=> D-erythro-3-Methylmalate. 2-Methylmaleate + H2O <=> D-erythro-3-Methylmalate (R03898, EC 4.2.1.35). Catalysed by 3-isopropylmalate/(R)-2-methylmalate dehydratase large subunit: swp_2215; 3-isopropylmalate/(R)-2-methylmalate dehydratase small subunit: swp_2216.
(4) D-erythro-3-Methylmalate <=> 2-Oxobutanoate. 2-Oxobutanoate + CO2 + NADH + H+ <=> D-erythro-3-Methylmalate + NAD+ (R00994, EC 1.1.1.85). Catalysed by 3-isopropylmalate dehydrogenase: swp_2214.

Further reactions:
- Pyruvate => (S)-2-Acetolactate. (S)-2-Acetolactate + CO2 <=> 2 Pyruvate (R00226, EC 2.2.1.6). Catalysed by acetolactate synthase I/II/III large subunit: swp_0359, swp_2842; acetolactate synthase I/III small subunit: swp_2843; acetolactate synthase II small subunit: swp_0360.
- Itaconate <=> Itaconyl-CoA. ATP + Itaconate + CoA <=> ADP + Orthophosphate + Itaconyl-CoA (R02404, EC 6.2.1.5). Catalysed by succinyl-CoA synthetase alpha subunit: swp_2946; succinyl-CoA synthetase beta subunit: swp_2947.

This pathway is C5-Branched dibasic acid metabolism - Shewanella piezotolerans.
KEGG pathway swp00660
Class: Metabolism > Carbohydrate metabolism
